MapMan bin: Cell cycle organisation > mitosis and meiosis > meiotic recombination > DNA strand exchange > RPA presynaptic filament assembly factor complex > component RPA2
Species: Helianthus annuus
Database: MapMan bin assignment (PLAZA 5.0)
Identifier: 13.3.5.4.4.2
Parent bin: Cell cycle organisation > mitosis and meiosis > meiotic recombination > DNA strand exchange > RPA presynaptic filament assembly factor complex

Genes assigned to this bin (6):
HanXRQChr01g0020741, HanXRQChr05g0141971, HanXRQChr05g0141981, HanXRQChr05g0141991, HanXRQChr05g0142001, HanXRQChr12g0365421
